DNA replication in Desulfomarina profundi

Class: Genetic information processing. Proteins placed by automatic annotation (unreviewed entries).

Member: ribonucleoside-diphosphate reductase (EC 1.17.4.1). Genes: nrdJ (DGMP_10270, A0A8D5JGM2)
  a 2'-deoxyribonucleoside 5'-diphosphate + [thioredoxin]-disulfide + H2O = a ribonucleoside 5'-diphosphate + [thioredoxin]-dithiol [RHEA:23252]
